Cysteine Metabolism in Neiella marina J221
Subsystem of EMBL GEMs Neiella marina J221, a genome-scale metabolic model of Neiella marina J221. It holds 12 reactions and 24 genes.
The model file names no subsystems; reactions are grouped by the subsystem or pathway that their identifiers have in BiGG, VMH, KEGG or MetaCyc, so a group may be only a fragment of its pathway.

1. Alanyl aminopeptidase (cys-gly) (AMPTASECG), EC 3.4.13.18
   Cys-Gly + H2O -> L-Cysteine + Glycine  (cytosol)
   Genes: WP_087504600.1 or WP_087505511.1 or WP_087505560.1 or WP_087506061.1 or WP_087507699.1

2. Cysteine Desulfhydrase (CYSDS), EC 4.4.1.8
   L-Cysteine + H2O -> Hydrogen sulfide + Ammonium + Pyruvate  (cytosol)
   Genes: WP_087504737.1

3. Cysteine synthase (CYSS), EC 2.5.1.65
   O-Acetyl-L-serine + Hydrogen sulfide -> Acetate + L-Cysteine + H+  (cytosol)
   Genes: WP_087505278.1 or WP_087506145.1

4. Cysteine desulfurase (CYSDSF)
   L-Cysteine -> L-Alanine + Sulfur  (cytosol)
   Genes: WP_087504600.1

5. Sulfate adenyltransferase (SADT2), EC 2.7.7.4
   ATP + GTP + H2O + Sulfate -> Adenosine 5'-phosphosulfate + GDP + Phosphate + Diphosphate  (cytosol)
   Genes: WP_087507721.1 or (WP_087504545.1 and WP_087505730.1)

6. Adenylyl-sulfate kinase (ADSK), EC 2.7.1.25
   Adenosine 5'-phosphosulfate + ATP -> ADP + H+ + 3'-Phosphoadenylyl sulfate  (cytosol)
   Genes: WP_087504245.1 or WP_087505733.1

7. Phosphoadenylyl-sulfate reductase (thioredoxin) (PAPSR), EC 1.8.4.8
   3'-Phosphoadenylyl sulfate + Reduced thioredoxin -> 2 H+ + Adenosine 3',5'-bisphosphate + Sulfite + Oxidized thioredoxin  (cytosol)
   Genes: WP_087504219.1 or WP_087506493.1 or (WP_087504219.1 and WP_087506493.1)

8. 3',5'-bisphosphate nucleotidase (BPNT), EC 3.1.3.7
   H2O + Adenosine 3',5'-bisphosphate -> AMP + Phosphate  (cytosol)
   Genes: WP_087505734.1

9. Sulfite reductase  NADPH2 (SULR), EC 1.8.1.2
   5 H+ + 3 NADPH + Sulfite -> 3 H2O + Hydrogen sulfide + 3 NADP+  (cytosol)
   Genes: WP_087504347.1 or (WP_087506445.1 and WP_087506446.1)

10. Phosphoadenylyl-sulfate reductase (glutaredoxin) (PAPSR2), EC 1.8.4.8
   Glutaredoxin (reduced) + 3'-Phosphoadenylyl sulfate -> Glutaredoxin (oxidized) + 2 H+ + Adenosine 3',5'-bisphosphate + Sulfite  (cytosol)
   Genes: WP_087505157.1 or WP_087506493.1 or WP_087507581.1 or (WP_087505157.1 and WP_087506493.1) or (WP_087506493.1 and WP_087507581.1)

11. Serine O-acetyltransferase (SERAT), EC 2.3.1.30
   Acetyl-CoA + L-Serine <-> O-Acetyl-L-serine + CoA  (cytosol)
   Genes: WP_087504598.1 or WP_087505814.1

12. O-acetyl-L-serine sulfhydrylase (SLCYSS), EC 2.5.1.47
   O-Acetyl-L-serine + Thiosulfate -> Acetate + S-Sulfo-L-cysteine  (cytosol)
   Genes: WP_087505672.1

Genes: WP_087504245.1, WP_087505733.1, WP_087504600.1, WP_087505511.1, WP_087505560.1, WP_087506061.1, WP_087507699.1, WP_087505734.1, WP_087504737.1, WP_087505278.1, WP_087506145.1, WP_087504219.1, WP_087506493.1, WP_087505157.1, WP_087507581.1, WP_087507721.1, WP_087504545.1, WP_087505730.1, WP_087504598.1, WP_087505814.1, WP_087505672.1, WP_087504347.1, WP_087506445.1, WP_087506446.1